Fructose and mannose metabolism in Atopobium rimae ATCC 49626
Subsystem of AGORA2 Atopobium rimae ATCC 49626, a genome-scale metabolic model of Atopobium rimae ATCC 49626, version 2.01. It holds 9 reactions and 8 genes.

reaction | equation | compartment | EC | gene rule | PMID
FBA2: D-Fructose 1-Phosphate D-Glyceraldehyde-3-Phosphate-Lyase | D-Fructose 1-phosphate ⇌ Dihydroxyacetone phosphate + D-Glyceraldehyde | cytosol | 4.1.2.13 | g.2245.peg.921 or g.2245.peg.1250 | -
RMPA: Rhamnulose-1-phosphate aldolase | L-Rhamnulose 1-phosphate ⇌ Dihydroxyacetone phosphate + (S)-lactaldehyde | cytosol | 4.1.2.19 | g.2245.peg.1452 | -
TRIOK: Triokinase | ATP + D-Glyceraldehyde → ADP + Glyceraldehyde 3-phosphate + H+ | cytosol | 2.7.1.28 | g.2245.peg.949 | -
FK: Fucokinase | ATP + L-fucose → ADP + L-Fucose 1-phosphate + H+ | cytosol | 2.7.1.52 | g.2245.peg.23 or g.2245.peg.874 | -
HEX4: Hexokinase (D-Mannose:ATP) | ATP + D-Mannose → ADP + H+ + D-Mannose 6-phosphate | cytosol | 2.7.1.1, 2.7.1.7 | - | -
MAN6PI: Mannose-6-Phosphate Isomerase | D-Mannose 6-phosphate ⇌ D-Fructose 6-phosphate | cytosol | 5.3.1.8 | g.2245.peg.1436 | -
F6PE4PL: D-Fructose-6-phosphate D-erythrose-4-phosphate-lyase | D-Fructose 6-phosphate + phosphate → Acetyl phosphate + D-Erythrose 4-phosphate + H2O | cytosol | 4.1.2.22 | g.2245.peg.1452 | -
XYLI2: xylose isomerase | D-glucose ⇌ D-Fructose | cytosol | 5.3.1.5 | g.2245.peg.492 | -
HEX7: Hexokinase (D-Fructose:ATP) | ATP + D-Fructose → ADP + D-Fructose 6-phosphate + H+ | cytosol | 2.7.1.1, 2.7.1.4 | - | -

Genes: g.2245.peg.1452, g.2245.peg.921, g.2245.peg.1250, g.2245.peg.23, g.2245.peg.874, g.2245.peg.1436, g.2245.peg.949, g.2245.peg.492